Pathway: Terpenoid backbone biosynthesis - Thermococcus onnurineus
KEGG pathway ton00900
Organism: Thermococcus onnurineus (Prokaryotes > Archaea > Methanobacteriota > Thermococcus)
Genes are placed on KEGG's reference pathway by orthology. The organism may not use every step.
Class: Metabolism > Metabolism of terpenoids and polyketides

[C5 isoprenoid biosynthesis, mevalonate pathway, archaea (module M00849, complete in this genome)]
1) Acetyl-CoA <=> Acetoacetyl-CoA. 2 Acetyl-CoA <=> CoA + Acetoacetyl-CoA (R00238, EC 2.3.1.9). Catalysed by acetyl-CoA C-acetyltransferase: TON_1302.
2) Acetoacetyl-CoA + Acetyl-CoA => (S)-3-Hydroxy-3-methylglutaryl-CoA. (S)-3-Hydroxy-3-methylglutaryl-CoA + CoA <=> Acetyl-CoA + H2O + Acetoacetyl-CoA (R01978, EC 2.3.3.10). Catalysed by hydroxymethylglutaryl-CoA synthase: TON_1301.
3) (S)-3-Hydroxy-3-methylglutaryl-CoA => (R)-Mevalonate. (R)-Mevalonate + CoA + 2 NADP+ <=> (S)-3-Hydroxy-3-methylglutaryl-CoA + 2 NADPH + 2 H+ (R02082, EC 1.1.1.34). Catalysed by hydroxymethylglutaryl-CoA reductase (NADPH): TON_0399.
4) (R)-Mevalonate => (R)-5-Phosphomevalonate. ATP + (R)-Mevalonate <=> ADP + (R)-5-Phosphomevalonate (R02245, EC 2.7.1.36). Catalysed by mevalonate kinase: TON_0133.
5) (R)-5-Phosphomevalonate => trans-Anhydromevalonate 5-phosphate. (R)-5-Phosphomevalonate <=> trans-Anhydromevalonate 5-phosphate + H2O (R12894, EC 4.2.1.182). Catalysed by phosphomecalonate degydratase small subunit: TON_0513; phosphomecalonate degydratase large subunit: TON_0514.
6) trans-Anhydromevalonate 5-phosphate => Isopentenyl phosphate. trans-Anhydromevalonate 5-phosphate <=> Isopentenyl phosphate + CO2 (R12895, EC 4.1.1.126). Catalysed by flavin prenyltransferase: TON_0661; anhydromevalonate phosphate decarboxylase: TON_0392.
7) From the product of step 3: (R)-Mevalonate => (R)-Mevalonate 3-phosphate. Reaction R10779. No gene is listed for this step.
8) (R)-Mevalonate 3-phosphate => (R)-Mevalonate 3,5-bisphosphate. Reaction R10780. No gene is listed for this step.
9) (R)-Mevalonate 3,5-bisphosphate => Isopentenyl phosphate. Reaction R10781. No gene is listed for this step.
10) Isopentenyl phosphate => Isopentenyl diphosphate. ATP + Isopentenyl phosphate <=> ADP + Isopentenyl diphosphate (R10093, EC 2.7.4.26). Catalysed by isopentenyl phosphate kinase: TON_0134.
11) Isopentenyl diphosphate <=> Dimethylallyl diphosphate (R01123, EC 5.3.3.2). Catalysed by isopentenyl-diphosphate Delta-isomerase: TON_0135.

[C10-C20 isoprenoid biosynthesis, bacteria (module M00364, complete in this genome)]
1) Dimethylallyl diphosphate + Isopentenyl diphosphate => Geranyl diphosphate. Dimethylallyl diphosphate + Isopentenyl diphosphate <=> Diphosphate + Geranyl diphosphate (R01658, EC 2.5.1.1). Catalysed by geranylgeranyl diphosphate synthase, type I: TON_0137.
2) Geranyl diphosphate + Isopentenyl diphosphate => trans,trans-Farnesyl diphosphate. Geranyl diphosphate + Isopentenyl diphosphate <=> Diphosphate + trans,trans-Farnesyl diphosphate (R02003, EC 2.5.1.10). Catalysed by geranylgeranyl diphosphate synthase, type I: TON_0137.
3) trans,trans-Farnesyl diphosphate + Isopentenyl diphosphate => Geranylgeranyl diphosphate. trans,trans-Farnesyl diphosphate + Isopentenyl diphosphate <=> Diphosphate + Geranylgeranyl diphosphate (R02061, EC 2.5.1.29). Catalysed by geranylgeranyl diphosphate synthase, type I: TON_0137.

[Further reactions]
  Geranylgeranyl diphosphate => tritrans,heptacis-Undecaprenyl diphosphate. Geranylgeranyl diphosphate + 7 Isopentenyl diphosphate <=> 7 Diphosphate + tritrans,heptacis-Undecaprenyl diphosphate (R09730, EC 2.5.1.89). Catalysed by tritrans,polycis-undecaprenyl-diphosphate synthase [geranylgeranyl-diphosphate specific]: TON_0373.

[Modules complete in this genome]
  C10-C20 isoprenoid biosynthesis, bacteria (M00364)
  C10-C20 isoprenoid biosynthesis, archaea (M00365)
  C5 isoprenoid biosynthesis, mevalonate pathway, archaea (M00849)
